One subsystem of AGORA2 Staphylococcus pasteuri BAB3, a genome-scale metabolic model of Staphylococcus pasteuri BAB3, version 2.01: 9 reactions and 6 genes.

1. NAD Kinase, EC 2.7.1.23
   ATP + NAD+ → ADP + H+ + NADP+  (cytosol)
   Genes: Staphylococcus_pasteuri_BAB3__.RAST.CDS.622
   Rhea 18632; KEGG R00104; MetaNetX MNXR101882

2. NAD kinase (dTTP), EC 2.7.1.23
   dTTP + NAD+ → dTDP + H+ + NADP+  (cytosol)
   Genes: Staphylococcus_pasteuri_BAB3__.RAST.CDS.622
   MetaNetX MNXR94325

3. Purine-Nucleoside Phosphorylase, EC 2.4.2.-, 2.4.2.1
   phosphate + N-Ribosylnicotinamide ⇌ H+ + Nicotinamide + alpha-D-Ribose 1-phosphate  (cytosol)
   Genes: Staphylococcus_pasteuri_BAB3__.RAST.CDS.1459
   KEGG R02294; MetaNetX MNXR103048

4. nicotinamidase, EC 3.5.1.19
   H2O + Nicotinamide → Nicotinate + Ammonium  (cytosol)
   Genes: Staphylococcus_pasteuri_BAB3__.RAST.CDS.2393
   MetaNetX MNXR83458

5. NAPRTase, EC 2.4.2.11
   H+ + Nicotinate + 5-Phospho-alpha-D-ribose 1-diphosphate → Nicotinate D-ribonucleotide + Diphosphate  (cytosol)
   Genes: Staphylococcus_pasteuri_BAB3__.RAST.CDS.2397
   MetaNetX MNXR101910

6. Nicotinate-Nucleotide Adenylyltransferase, EC 2.7.7.1, 2.7.7.18
   ATP + H+ + Nicotinate D-ribonucleotide → Deamino-NAD+ + Diphosphate  (cytosol)
   Genes: Staphylococcus_pasteuri_BAB3__.RAST.CDS.1185
   Rhea 22863; KEGG R03005; MetaNetX MNXR101978

7. NAD synthase (nh3), EC 6.3.1.5, 6.3.5.1
   ATP + Deamino-NAD+ + Ammonium → AMP + H+ + NAD+ + Diphosphate  (cytosol)
   Genes: Staphylococcus_pasteuri_BAB3__.RAST.CDS.2398
   Rhea 21191; KEGG R00189; MetaNetX MNXR101897

8. Nicotinate-nucleotide dimethylbenzimidazole phosphoribosyltransferase, EC 2.4.2.21
   5,6-Dimethylbenzimidazole + Nicotinate D-ribonucleotide → N1-(5-Phospho-alpha-D-ribosyl)-5,6-dimethylbenzimidazole + H+ + Nicotinate  (cytosol)
   MetaNetX MNXR3837

9. nucleotide phosphatase, EC 2.4.2.1
   H+ + Nicotinate + alpha-D-Ribose 1-phosphate ⇌ Nicotinate D-ribonucleoside + phosphate  (cytosol)
   Genes: Staphylococcus_pasteuri_BAB3__.RAST.CDS.1459
   MetaNetX MNXR3856

Genes: Staphylococcus_pasteuri_BAB3__.RAST.CDS.622, Staphylococcus_pasteuri_BAB3__.RAST.CDS.2398, Staphylococcus_pasteuri_BAB3__.RAST.CDS.2397, Staphylococcus_pasteuri_BAB3__.RAST.CDS.2393, Staphylococcus_pasteuri_BAB3__.RAST.CDS.1185, Staphylococcus_pasteuri_BAB3__.RAST.CDS.1459

Subsystem: NAD metabolism